Histidine metabolism in Algoriphagus mannitolivorans DSM 15301
Subsystem of EMBL GEMs Algoriphagus mannitolivorans DSM 15301, a genome-scale metabolic model of Algoriphagus mannitolivorans DSM 15301. It holds 15 reactions and 17 genes.
The model file names no subsystems; reactions are grouped by the subsystem or pathway that their identifiers have in BiGG, VMH, KEGG or MetaCyc, so a group may be only a fragment of its pathway.

reaction | equation | compartment | EC | gene rule | PMID
Allantoate amidinohydrolase  reversible | Allantoate + H2O <=> (-)-Ureidoglycolate + Urea | cytosol | 3.5.3.4 | - | -
Phosphoribosylpyrophosphate synthetase | ATP + Alpha-D-Ribose 5-phosphate <=> AMP + H+ + 5-Phospho-alpha-D-ribose 1-diphosphate | cytosol | 2.7.6.1 | WP_026953426.1 | -
ATP phosphoribosyltransferase | ATP + 5-Phospho-alpha-D-ribose 1-diphosphate => Diphosphate + 1-(5-Phosphoribosyl)-ATP | cytosol | 2.4.2.17 | WP_026950109.1 | -
Phosphoribosyl-ATP pyrophosphatase | H2O + 1-(5-Phosphoribosyl)-ATP => H+ + Diphosphate + 1-(5-Phosphoribosyl)-AMP | cytosol | 3.6.1.31 | WP_026950110.1 or WP_035467834.1 | -
Phosphoribosyl-AMP cyclohydrolase | H2O + 1-(5-Phosphoribosyl)-AMP => 1-(5-Phosphoribosyl)-5-[(5-phosphoribosylamino)methylideneamino]imidazole-4-carboxamide | cytosol | 3.5.4.19 | WP_026950110.1 or WP_035467834.1 | -
1-(5-phosphoribosyl)-5-[(5-phosphoribosylamino)methylideneamino)imidazole-4-carboxamide isomerase | 1-(5-Phosphoribosyl)-5-[(5-phosphoribosylamino)methylideneamino]imidazole-4-carboxamide <=> 5-[(5-phospho-1-deoxyribulos-1-ylamino)methylideneamino]-1-(5-phosphoribosyl)imidazole-4-carboxamide | cytosol | 5.3.1.16 | WP_026951177.1 | -
Imidazole-glycerol-3-phosphate synthase | L-Glutamine + 5-[(5-phospho-1-deoxyribulos-1-ylamino)methylideneamino]-1-(5-phosphoribosyl)imidazole-4-carboxamide => 5-Amino-1-(5-Phospho-D-ribosyl)imidazole-4-carboxamide + D-erythro-1-(Imidazol-4-yl)glycerol 3-phosphate + L-Glutamate + H+ | cytosol | 4.1.3.- | WP_026951176.1 or WP_026951178.1 or (WP_026951176.1 and WP_026951178.1) | -
Imidazoleglycerol-phosphate dehydratase | D-erythro-1-(Imidazol-4-yl)glycerol 3-phosphate => H2O + 3-(Imidazol-4-yl)-2-oxopropyl phosphate | cytosol | 4.2.1.19 | WP_026950112.1 | -
Histidinol-phosphate transaminase | L-Glutamate + 3-(Imidazol-4-yl)-2-oxopropyl phosphate => 2-Oxoglutarate + L-Histidinol phosphate | cytosol | 2.6.1.9 | WP_026950111.1 or WP_026950137.1 | -
Histidinol-phosphatase | H2O + L-Histidinol phosphate => L-Histidinol + Phosphate | cytosol | 3.1.3.15 | WP_026950112.1 or WP_026950743.1 | -
Histidinol dehydrogenase | H2O + L-Histidinol + 2 NAD+ => 3 H+ + L-Histidine + 2 NADH | cytosol | 1.1.1.23 | WP_026950110.1 | -
Histidase r | L-Histidine => Ammonium + Urocanate | cytosol | 4.3.1.3 | WP_026952271.1 | -
Urocanase | H2O + Urocanate => 4-Imidazolone-5-propanoate | cytosol | 4.2.1.49 | WP_026952269.1 | -
Imidazolonepropionase | H2O + 4-Imidazolone-5-propanoate => H+ + N-Formimidoyl-L-glutamate | cytosol | 3.5.2.7 | WP_026951873.1 or WP_026952270.1 or WP_051287031.1 | -
Formimidoylglutamase | H+ + H2O + N-Formimidoyl-L-glutamate => L-Glutamate + Formamide | cytosol | 3.5.3.8 | WP_026952268.1 | -

Genes: WP_026950109.1, WP_026952268.1, WP_026952271.1, WP_026950110.1, WP_026950112.1, WP_026950743.1, WP_026950111.1, WP_026950137.1, WP_026951176.1, WP_026951178.1, WP_026951873.1, WP_026952270.1, WP_051287031.1, WP_035467834.1, WP_026951177.1, WP_026953426.1, WP_026952269.1